Target: TCN1
Organism: Homo sapiens
Evidence: text mining, prediction, high-throughput screens or automatic expansion of pathway diagrams; not curated as such by hand
Identifier: P20061
Protein name: Transcobalamin-1

Text-mined or predicted regulation:
- Transcription factors without a cited paper, each regulates transcription of TCN1: CTCF, ESR1, FOS, GATA3, SPI1, STAT1, TAL1 [PAZAR, DoRothEA confidence D]; FOXA1 [ARACNe-GTEx, PAZAR, DoRothEA confidence D]

Intercellular roles and location: ecm, extracellular, intracellular, ligand, secreted